Organism: Sulfitobacter undariae. Proteins placed by automatic annotation (unreviewed entries).

Sub-pathway: isopentenyl diphosphate from 1-deoxy-D-xylulose 5-phosphate
Step 1 of 6: 1-deoxy-D-xylulose-5-phosphate reductoisomerase (EC 1.1.1.267). Genes: dxr (GGR95_002213, A0A7W6E4H1)
  2-C-methyl-D-erythritol 4-phosphate + NADP(+) = 1-deoxy-D-xylulose 5-phosphate + NADPH + H(+) [RHEA:13717]
Step 3 of 6: 4-(cytidine 5'-diphospho)-2-C-methyl-D-erythritol kinase (EC 2.7.1.148). Genes: ispE (GGR95_000850, A0A7W6E5W4)
  4-CDP-2-C-methyl-D-erythritol + ATP = 4-CDP-2-C-methyl-D-erythritol 2-phosphate + ADP + H(+) [RHEA:18437]
Step 4 of 6: 2-C-methyl-D-erythritol 2,4-cyclodiphosphate synthase (EC 4.6.1.12); 2-C-methyl-D-erythritol 4-phosphate cytidylyltransferase (EC 2.7.7.60). Genes: ispDF (GGR95_002159, A0A7W6EA59)
  4-CDP-2-C-methyl-D-erythritol 2-phosphate = 2-C-methyl-D-erythritol 2,4-cyclic diphosphate + CMP [RHEA:23864]
  2-C-methyl-D-erythritol 4-phosphate + CTP + H(+) = 4-CDP-2-C-methyl-D-erythritol + diphosphate [RHEA:13429]
Step 5 of 6: (E)-4-hydroxy-3-methylbut-2-enyl-diphosphate synthase (flavodoxin) (EC 1.17.7.3). Genes: ispG (GGR95_000656, A0A7W6E1J4)
  (2E)-4-hydroxy-3-methylbut-2-enyl diphosphate + oxidized [flavodoxin] + H2O + 2 H(+) = 2-C-methyl-D-erythritol 2,4-cyclic diphosphate + reduced [flavodoxin] [RHEA:43604]
Step 6 of 6: 4-hydroxy-3-methylbut-2-enyl diphosphate reductase (EC 1.17.7.4). Genes: ispH (GGR95_000263, A0A7W6H0G0)
  dimethylallyl diphosphate + 2 oxidized [2Fe-2S]-[ferredoxin] + H2O = (2E)-4-hydroxy-3-methylbut-2-enyl diphosphate + 2 reduced [2Fe-2S]-[ferredoxin] + 2 H(+) [RHEA:24825]
  isopentenyl diphosphate + 2 oxidized [2Fe-2S]-[ferredoxin] + H2O = (2E)-4-hydroxy-3-methylbut-2-enyl diphosphate + 2 reduced [2Fe-2S]-[ferredoxin] + 2 H(+) [RHEA:24488]

Pathway: isopentenyl diphosphate biosynthesis via DXP pathway (isoprenoid biosynthesis) in Sulfitobacter undariae.
